EIF5A hypusination in Methanocaldococcus lauensis

Class: Protein modification. Proteins placed by automatic annotation (unreviewed entries).

Member: deoxyhypusine synthase (EC 2.5.1.46). Genes: dys (MLAUSG7_1213, A0A8D6PY09)
  [eIF5A protein]-L-lysine + spermidine = [eIF5A protein]-deoxyhypusine + propane-1,3-diamine [RHEA:33299]
